Organism: Klenkia marina. Proteins placed by automatic annotation (unreviewed entries).

Member: purine-nucleoside phosphorylase (EC 2.4.2.1). Genes: SAMN03159343_2005 (A0A1G4Y1Q7)
  a purine 2'-deoxy-D-ribonucleoside + phosphate = a purine nucleobase + 2-deoxy-alpha-D-ribose 1-phosphate [RHEA:36431]

Pathway: purine nucleoside salvage (purine metabolism) in Klenkia marina.
